Pathway: Ribosome - Mycovorax composti
KEGG pathway cbam03010
Organism: Mycovorax composti (Prokaryotes > Bacteria > Bacteroidota > Mycovorax)
The steps and any description are KEGG's general ones. This genome's genes are matched to them by orthology.
Only part of this genome's gene assignments is listed here.
Class: Genetic Information Processing > Translation

Genes
- rplA (PIECOFPK_01094): large subunit ribosomal protein L1 [K02863]
- rplK (PIECOFPK_01093): large subunit ribosomal protein L11 [K02867]
- rplN (PIECOFPK_02508): large subunit ribosomal protein L14 [K02874]
- rplO (PIECOFPK_02499): large subunit ribosomal protein L15 [K02876]
- rplP (PIECOFPK_02511): large subunit ribosomal protein L16 [K02878]
- rplT (PIECOFPK_02871): large subunit ribosomal protein L20 [K02887]
- rplU (PIECOFPK_01908): large subunit ribosomal protein L21 [K02888]
- rplV (PIECOFPK_02513): large subunit ribosomal protein L22 [K02890]
- rplW (PIECOFPK_02516): large subunit ribosomal protein L23 [K02892]
- rplX (PIECOFPK_02507): large subunit ribosomal protein L24 [K02895]
- rplY (PIECOFPK_01690): large subunit ribosomal protein L25 [K02897]
- rpmA (PIECOFPK_01907): large subunit ribosomal protein L27 [K02899]
- rpmB (PIECOFPK_01566): large subunit ribosomal protein L28 [K02902]
- PIECOFPK_02510: hypothetical protein [K02904]
- rplC (PIECOFPK_02518): large subunit ribosomal protein L3 [K02906]
- rpmD (PIECOFPK_02500): large subunit ribosomal protein L30 [K02907]
- rpmE2 (PIECOFPK_01336): large subunit ribosomal protein L31 [K02909]
- PIECOFPK_02603: hypothetical protein [K02911]
- rpmGA (PIECOFPK_01567): large subunit ribosomal protein L33 [K02913]
- rpmH (PIECOFPK_00854): large subunit ribosomal protein L34 [K02914]
- rpmI (PIECOFPK_02872): large subunit ribosomal protein L35 [K02916]
- ykgO (PIECOFPK_00789): large subunit ribosomal protein L36 [K02919]
- rplE (PIECOFPK_02506): large subunit ribosomal protein L5 [K02931]
- rplL (PIECOFPK_01096): large subunit ribosomal protein L7/L12 [K02935]
- rplI (PIECOFPK_00265): large subunit ribosomal protein L9 [K02939]
- pnp_2 (PIECOFPK_02817): small subunit ribosomal protein S1 [K02945]
- rpsK (PIECOFPK_00791): small subunit ribosomal protein S11 [K02948]
- rpsL (PIECOFPK_02780): small subunit ribosomal protein S12 [K02950]
- rpsM (PIECOFPK_00790): small subunit ribosomal protein S13 [K02952]
- rpsN2 (PIECOFPK_02505): small subunit ribosomal protein S14 [K02954]
- rpsO (PIECOFPK_02624): small subunit ribosomal protein S15 [K02956]
- rpsQ (PIECOFPK_02509): small subunit ribosomal protein S17 [K02961]
- PIECOFPK_00266: hypothetical protein [K02963]
- rpsS (PIECOFPK_02514): small subunit ribosomal protein S19 [K02965]
- rpsB (PIECOFPK_00948): small subunit ribosomal protein S2 [K02967]
- rpsC (PIECOFPK_02512): small subunit ribosomal protein S3 [K02982]
- rpsD (PIECOFPK_00792): small subunit ribosomal protein S4 [K02986]
- rpsE (PIECOFPK_02501): small subunit ribosomal protein S5 [K02988]
- rpsF (PIECOFPK_00267): small subunit ribosomal protein S6 [K02990]
- rpsG (PIECOFPK_02781): small subunit ribosomal protein S7 [K02992]
- rpsH (PIECOFPK_02504): small subunit ribosomal protein S8 [K02994]
- rpsI (PIECOFPK_00947): small subunit ribosomal protein S9 [K02996]
